Organism: Limnohabitans 63ED37-2, genome GCF_001412535.1 (Betaproteobacteria); 10 of 10 orthologous groups of one pathway present.

- PyrB, Asparta (COG0540; Hte carbamoyltransferase, catalytic subunit): L63ED372_RS10875 (WP_062405977.1, 321 aa)
- PyrC, Dihydroorotase (COG0418; EC 3.5.2.3): L63ED372_RS01750 (WP_062402458.1, 345 aa)
  (S)-dihydroorotate + H2O = N-carbamoyl-L-aspartate + H(+)
- AllB, Dihydroorotase (COG0044; EC 3.5.2.3): L63ED372_RS10870 (WP_062405976.1, 431 aa)
  (S)-dihydroorotate + H2O = N-carbamoyl-L-aspartate + H(+)
- PyrD, Dihydroorotate dehydrogenase (COG0167; EC 1.3.5.2): L63ED372_RS08210 (WP_062405186.1, 347 aa)
  (S)-dihydroorotate + a quinone = orotate + a quinol
- PyrE, Orotate phosphoribosyltransferase (COG0461; EC 2.4.2.10): L63ED372_RS13895 (WP_062406738.1, 234 aa)
  orotidine 5'-phosphate + diphosphate = orotate + 5-phospho-alpha-D-ribose 1-diphosphate
- PyrF, Orotidine-5'-phosphate decarboxylase (COG0284; EC 4.1.1.23): L63ED372_RS11465 (WP_197275264.1, 280 aa)
  orotidine 5'-phosphate + H(+) = UMP + CO2
- Adk, Adenylate kinase (COG0563; EC 2.7.4.3): L63ED372_RS08270 (WP_062405208.1, 218 aa)
  AMP + ATP = 2 ADP
- PyrH, Uridylate kinase (COG0528; EC 2.7.4.22): L63ED372_RS07730 (WP_062407808.1, 240 aa)
  UMP + ATP = UDP + ADP
- Ndk, Nucleoside diphosphate kinase (COG0105; EC 2.7.4.6): L63ED372_RS06230 (WP_062404397.1, 141 aa)
  (1) a ribonucleoside 5'-diphosphate + ATP = a ribonucleoside 5'-triphosphate + ADP. (2) a 2'-deoxyribonucleoside 5'-diphosphate + ATP = a 2'-deoxyribonucleoside 5'-triphosphate + ADP
- PyrG, CTP synthase (UTP-ammonia lyase) (COG0504; EC 6.3.4.2): L63ED372_RS07210 (WP_062404839.1, 548 aa)
  UTP + L-glutamine + ATP + H2O = CTP + L-glutamate + ADP + phosphate + 2 H(+)

Pathway or system: Pyrimidine biosynthesis.
